XMP biosynthesis via de novo pathway in Vallicoccus soli

Class: Purine metabolism. Proteins placed by automatic annotation (unreviewed entries).

Sub-pathway: XMP from IMP
Step 1 of 1: IMP dehydrogenase (EC 1.1.1.205). Genes: guaB (D5H78_18475, A0A3A3ZCG2)
  IMP + NAD(+) + H2O = XMP + NADH + H(+) [RHEA:11708]
